Organism: Brassica napus
Source: MapMan bin assignment (PLAZA 5.0)

Genes assigned to this bin (2):
- A08p03300
- C03p89510

MapMan bin: Coenzyme metabolism > tetrapyrrol biosynthesis > siroheme biosynthesis > sirohydrochlorin ferrochelatase
Identifier: 7.12.3.2
Parent bin: Coenzyme metabolism > tetrapyrrol biosynthesis > siroheme biosynthesis
